L-proline biosynthesis in Rhodopirellula bahusiensis

Class: Amino-acid biosynthesis. Proteins placed by automatic annotation (unreviewed entries).

Sub-pathway: L-glutamate 5-semialdehyde from L-glutamate
Step 1 of 2: glutamate 5-kinase (EC 2.7.2.11). Genes: proB (CEE69_19730, A0A2G1W3H3)
  L-glutamate + ATP = L-glutamyl 5-phosphate + ADP [RHEA:14877]
Step 2 of 2: glutamate-5-semialdehyde dehydrogenase (EC 1.2.1.41). Genes: proA (CEE69_07480, A0A2G1WAF9)
  L-glutamate 5-semialdehyde + phosphate + NADP(+) = L-glutamyl 5-phosphate + NADPH + H(+) [RHEA:19541]

Sub-pathway: L-proline from L-glutamate 5-semialdehyde
Step 1 of 1: pyrroline-5-carboxylate reductase (EC 1.5.1.2). Genes: proC (CEE69_15905, A0A2G1W627)
  L-proline + NAD(+) = (S)-1-pyrroline-5-carboxylate + NADH + 2 H(+) [RHEA:14105]
  L-proline + NADP(+) = (S)-1-pyrroline-5-carboxylate + NADPH + 2 H(+) [RHEA:14109]
